Nitrogen metabolism in Tomitella biformata AHU 1821
Subsystem of EMBL GEMs Tomitella biformata AHU 1821, a genome-scale metabolic model of Tomitella biformata AHU 1821. It holds 6 reactions and 5 genes.
The model file names no subsystems; reactions are grouped by the subsystem or pathway that their identifiers have in BiGG, VMH, KEGG or MetaCyc, so a group may be only a fragment of its pathway.

- Allantoin + H2O => Allantoate + H+ in the cytosol. Allantoinase (EC 3.5.2.5), encoded by WP_024794349.1.
- CO2 + 5,10-Methylenetetrahydrofolate + NADH + Ammonium => Glycine + NAD+ + 5,6,7,8-Tetrahydrofolate in the cytosol. GLYCL 2 (EC 2.1.2.10), encoded by WP_024793932.1.
- CO2 + H2O <=> Carbonic acid in the cytosol. Carboxylic acid dissociation, encoded by WP_024795134.1.
- NADH + 2 Nitric oxide + 2 O2 => H+ + NAD+ + 2 Nitrate in the cytosol. Nitric oxide dioxygenase (EC 1.14.12.17), encoded by WP_024794809.1 or WP_024794857.1.
- NADPH + 2 Nitric oxide + 2 O2 => H+ + NADP+ + 2 Nitrate in the cytosol. Nitric oxide dioxygenase (EC 1.14.12.17), encoded by WP_024794809.1 or WP_024794857.1.
- 2 H+ + H2O + (-)-Ureidoglycolate => CO2 + Glyoxylate + 2 Ammonium in the cytosol. Ureidoglycolate hydrolase (EC 3.5.3.19), no gene assigned.